L-valine degradation in Oryza punctata

Class: Amino-acid degradation. Proteins placed by automatic annotation (unreviewed entries).

Member: 3-hydroxyisobutyrate dehydrogenase (EC 1.1.1.31). Genes: OPUNC06G22390 (A0A0E0LEN4)
  3-hydroxy-2-methylpropanoate + NAD(+) = 2-methyl-3-oxopropanoate + NADH + H(+) [RHEA:17681]
